Polypeptide chain elongation in Acetobacter pasteurianus

Class: Protein biosynthesis. Proteins placed by automatic annotation (unreviewed entries).

Other members. Genes: efp (APE01nite_06040, A0A4Y3TUN2)
